XMP biosynthesis via de novo pathway in Shewanella halifaxensis HAW-EB4

Class: Purine metabolism. Proteins placed by automatic annotation (unreviewed entries).

Sub-pathway: XMP from IMP
Step 1 of 1: IMP dehydrogenase (EC 1.1.1.205). Genes: guaB (Shal_1376, B0TLJ3)
  IMP + NAD(+) + H2O = XMP + NADH + H(+) [RHEA:11708]
